Protein homeostasis > ubiquitin-proteasome system > N-degron pathways > Ac/N-degron pathway > Doa10 E3 ubiquitin ligase complex > E3 ubiquitin ligase component Doa10
Cardamine hirsuta, MapMan bin assignment (PLAZA 5.0)

Identifier: 19.2.1.1.1.1
Parent bin: Protein homeostasis > ubiquitin-proteasome system > N-degron pathways > Ac/N-degron pathway > Doa10 E3 ubiquitin ligase complex

Genes assigned to this bin (6):
- CARHR081230
- CARHR081240
- CARHR081300
- CARHR240640
- CARHR242210
- CARHR242220
